MapMan bin: External stimuli response > symbiont > symbiosis signalling pathway > calcium cation channel (DMI1/Pollux/Castor)
Species: Brassica oleracea
Database: MapMan bin assignment (PLAZA 5.0)
Identifier: 26.10.1.4
Parent bin: External stimuli response > symbiont > symbiosis signalling pathway

Genes assigned to this bin (3):
- BolC2t08233H
- BolC2t10456H
- BolC8t51609H
